One subsystem of EMBL GEMs Streptomyces auratus AGR0001, a genome-scale metabolic model of Streptomyces auratus AGR0001: 3 reactions and 9 genes.
The model file names no subsystems; reactions are grouped by the subsystem or pathway that their identifiers have in BiGG, VMH, KEGG or MetaCyc, so a group may be only a fragment of its pathway.

- ATP + CoA + Propionate (n-C3:0) -> AMP + Propanoyl-CoA + Diphosphate in the cytosol. Acetyl-CoA synthase (propionate) (EC 6.2.1.17), encoded by WP_006602584.1 or WP_006604157.1 or WP_040901621.1.
- ATP + Bicarbonate + Propanoyl-CoA -> ADP + H+ + (S)-Methylmalonyl-CoA + Phosphate in the cytosol. Propionyl-CoA carboxylase (EC 6.4.1.3), encoded by WP_006608171.1 or (WP_006603542.1 and WP_006603791.1) or (WP_006603790.1 and WP_006603791.1) or (WP_006603790.1 and WP_006605452.1).
- CoA + NAD+ + (S)-Methylmalonate semialdehyde -> CO2 + NADH + Propanoyl-CoA in the cytosol. (S)-Methylmalonate semialdehyde:NAD+ oxidoreductase (CoA-propanoylating) (EC 1.2.1.27), encoded by WP_006605498.1.

Genes: WP_006602584.1, WP_006604157.1, WP_040901621.1, WP_006605498.1, WP_006608171.1, WP_006603542.1, WP_006603791.1, WP_006603790.1, WP_006605452.1

Subsystem: Propanoate metabolism